Succinyl-CoA degradation in Origma solitaria

Class: Ketone metabolism. Proteins placed by automatic annotation (unreviewed entries).

Sub-pathway: acetoacetyl-CoA from succinyl-CoA
Step 1 of 1: 3-oxoacid CoA-transferase (EC 2.8.3.5). Genes: Oxct1 (ORISOL_R06934, A0A7K6D693)
  a 3-oxo acid + succinyl-CoA = a 3-oxoacyl-CoA + succinate [RHEA:24564]
  acetoacetate + succinyl-CoA = acetoacetyl-CoA + succinate [RHEA:25480]
